Organism: Malus domestica
Source: MapMan bin assignment (PLAZA 5.0)

Genes assigned to this bin (2):
- MD02G1146900
- MD15G1261100

MapMan bin: Protein biosynthesis > ribosome biogenesis > small ribosomal subunit (SSU) > SSU processome > pre-40S ribosomal subunit nuclear assembly > UtpC module > assembly factor (UTP22)
Identifier: 17.1.3.2.1.4.1
Parent bin: Protein biosynthesis > ribosome biogenesis > small ribosomal subunit (SSU) > SSU processome > pre-40S ribosomal subunit nuclear assembly > UtpC module
